Organism: Oryza sativa Kitaake
Source: MapMan bin assignment (PLAZA 5.0)

Genes assigned to this bin (1):
- OsKitaake11g177200

MapMan bin: Protein translocation > chloroplast > thylakoid membrane Tat translocation system > component HCF106
Identifier: 23.1.6.3
Parent bin: Protein translocation > chloroplast > thylakoid membrane Tat translocation system
